# Nucleotide excision repair - Aricia agestis (brown argus)
KEGG pathway aage03420
Organism: Aricia agestis (brown argus) (Eukaryotes > Animals > Insects > Lepidoptera)
Derived from the reference map by orthology, which does not show that the pathway is active here.
Class: Genetic Information Processing > Replication and repair

Nucleotide excision repair (NER) is a mechanism to recognize and repair bulky DNA damage caused by compounds, environmental carcinogens, and exposure to UV-light. In humans hereditary defects in the NER pathway are linked to at least three diseases: xeroderma pigmentosum (XP), Cockayne syndrome (CS), and trichothiodystrophy (TTD). The repair of damaged DNA involves at least 30 polypeptides within two different sub-pathways of NER known as transcription-coupled repair (TCR-NER) and global genome repair (GGR-NER). TCR refers to the expedited repair of lesions located in the actively transcribed strand of genes by RNA polymerase II (RNAP II). In GGR-NER the first step of damage recognition involves XPC-hHR23B complex together with XPE complex (in prokaryotes, uvrAB complex). The following steps of GGR-NER and TCR-NER are similar.

Genes:
  Roc1a (121728616): RING-box protein 1A [K03868; EC 2.3.2.32]
  Cul4 (121730548): cullin-4A [K10609]
  pic (121726122): DNA damage-binding protein 1 [K10610]
  Xpc (121728800): DNA repair protein complementing XP-C cells homolog [K10838]
  Rad23 (121731814): UV excision repair protein RAD23 homolog A [K10839]
  121725386: caltractin-like isoform X1 [K10840]
  121732518: LOW QUALITY PROTEIN: DNA excision repair protein ERCC-6-like [K10841]
  RpII215 (121730457): DNA-directed RNA polymerase II subunit RPB1 [K03006; EC 2.7.7.6]
  121737717: uncharacterized protein LOC121737717 isoform X1 [K03006; EC 2.7.7.6]
  RpII140 (121734295): DNA-directed RNA polymerase II subunit RPB2 [K03010; EC 2.7.7.6]
  RpII33 (121726262): DNA-directed RNA polymerase II subunit RPB3 [K03011]
  Polr2D (121733098): DNA-directed RNA polymerase II subunit Rpb4 [K03012]
  Rpb5 (121737250): DNA-directed RNA polymerases I, II, and III subunit RPABC1 [K03013]
  RpII18 (121735876): DNA-directed RNA polymerases I, II, and III subunit RPABC2 [K03014]
  Rpb7 (121725937): DNA-directed RNA polymerase II subunit RPB7 [K03015]
  Rpb8 (121740302): DNA-directed RNA polymerases I, II, and III subunit RPABC3 [K03016]
  RpII15 (121729852): DNA-directed RNA polymerase II subunit RPB9 [K03017]
  Rpb10 (121736842): DNA-directed RNA polymerases I, II, and III subunit RPABC5 [K03007]
  Rpb12 (121730151): DNA-directed RNA polymerases I, II, and III subunit RPABC4 [K03009]
  Rpb11 (121731634): DNA-directed RNA polymerase II subunit RPB11 [K03008]
  Polr2M (121731924): uncharacterized protein LOC121731924 [K21987]
  Cdk7 (121734129): cyclin-dependent kinase 7 [K02202; EC 2.7.11.22, 2.7.11.23]
  Mat1 (121727588): CDK-activating kinase assembly factor MAT1 [K10842]
  CycH (121736131): cyclin-H [K06634]
  hay (121739203): general transcription and DNA repair factor IIH helicase subunit XPB [K10843; EC 5.6.2.4]
  Xpd (121734105): general transcription and DNA repair factor IIH helicase subunit XPD [K10844; EC 5.6.2.3]
  Tfb5 (121735509): general transcription factor IIH subunit 5 [K10845]
  Tfb1 (121735945): general transcription factor IIH subunit 1 [K03141]
  Ssl1 (121732965): general transcription factor IIH subunit 2 [K03142]
  Tfb4 (121737720): general transcription factor IIH subunit 3 [K03143]
  mrn (121736931): general transcription factor IIH subunit 4 [K03144]
  mus201 (121733139): DNA excision repair protein ERCC-5 homolog isoform X1 [K10846]
  Xpac (121730207): DNA repair protein complementing XP-A cells homolog isoform X1 [K10847]
  RpA-70 (121733162): replication protein A 70 kDa DNA-binding subunit [K07466]
  RPA2 (121732941): replication protein A 32 kDa subunit [K10739]
  mei-9 (121739980): DNA repair endonuclease XPF [K10848; EC 3.1.-.-]
  Ercc1 (121727177): DNA excision repair protein ERCC-1 [K10849]
  PolD1 (121732132): DNA polymerase delta catalytic subunit [K02327; EC 2.7.7.7]
  PolD2 (121739242): DNA polymerase delta subunit 2 [K02328]
  121725521: DNA polymerase delta subunit 3-like [K03504]
  DNApol-epsilon255 (121725837): DNA polymerase epsilon catalytic subunit 1 isoform X1 [K02324; EC 2.7.7.7]
  DNApol-epsilon58 (121727994): DNA polymerase epsilon subunit 2 [K02325; EC 2.7.7.7]
  Chrac-14 (121738027): DNA polymerase epsilon subunit 3 [K02326; EC 2.7.7.7]
  PolE4 (121730926): DNA polymerase epsilon subunit 4 [K03506; EC 2.7.7.7]
  Pcna (121731081): proliferating cell nuclear antigen [K04802]
  Gnf1 (121729743): replication factor C subunit 1 [K10754]
  RfC4 (121726210): replication factor C subunit 2 [K10755]
  121729858: replication factor C subunit 4 [K10755]
  RfC3 (121733454): replication factor C subunit 5 isoform X1 [K10756]
  RfC38 (121733823): replication factor C subunit 3 [K10756]
  DNAlig1 (121728006): DNA ligase 1 [K10747; EC 6.5.1.1, 6.5.1.6, 6.5.1.7]
